phenylpropanoid biosynthesis

Organism: Anacardium occidentale
Source: CashewCyc enzyme list, placed on PMN pathways by enzyme name (computationally predicted pathway/genome database)

Reaction steps:
1. 4-coumarate + coenzyme A + ATP => (E)-4-coumaroyl-CoA + AMP + diphosphate (EC 6.2.1.12; 4-COUMARATE--COA-LIGASE-RXN)
   enzyme: 4-coumarate--CoA ligase, encoded by Anaoc.0005s1382, Anaoc.0007s0964, Anaoc.0007s0967, Anaoc.0008s1288, Anaoc.0019s0872, Anaoc.0650s0011, Anaoc.0650s0012, Anaoc.0004s1397, Anaoc.0005s0313, Anaoc.0010s1284
2. L-quinate + (E)-4-coumaroyl-CoA => trans-5-O-(4-coumaroyl)-D-quinate + coenzyme A (EC 2.3.1.133; RXN-2601)
   enzyme: hydroxycinnamoyl-CoA quinate hydroxycinnamoyltransferase, encoded by Anaoc.1253s0001, Anaoc.0005s1632
3. H+ + trans-5-O-(4-coumaroyl)-D-quinate + dioxygen + NADPH => chlorogenate + H2O + NADP+ (EC 1.14.13.36; 1.14.13.36-RXN)
   enzyme: trans-5-O-(4-coumaroyl)-D-quinate,NADPH:oxygen oxidoreductase (3-hydroxylating), encoded by Anaoc.0001s1210, Anaoc.0022s0003, Anaoc.0009s1178
4. chlorogenate + coenzyme A <=> (E)-caffeoyl-CoA + L-quinate (EC 2.3.1; RXN-2622)
   no enzyme is linked to this step in the database
5. shikimate + (E)-4-coumaroyl-CoA => 4-coumaroylshikimate + coenzyme A (EC 2.3.1.133; 2.3.1.133-RXN)
   enzyme: shikimate O-hydroxycinnamoyltransferase, encoded by Anaoc.0010s0166, Anaoc.0007s0935, Anaoc.0012s0713, Anaoc.0001s0114, Anaoc.0018s0229, Anaoc.0004s1370, Anaoc.0011s0724, Anaoc.0016s1071
   follows step 1
6. 4-coumaroylshikimate + NADPH + dioxygen + H+ => 5-O-caffeoylshikimate + NADP+ + H2O (EC 1.14.13.36; RXN-2581)
   enzyme: p-coumaroyl ester 3'-hydroxylase, encoded by Anaoc.0001s1210, Anaoc.0022s0003, Anaoc.0009s1178
7. 5-O-caffeoylshikimate + coenzyme A => (E)-caffeoyl-CoA + shikimate (EC 2.3.1; RXN-2621)
   no enzyme is linked to this step in the database
8. S-adenosyl-L-methionine + (E)-caffeoyl-CoA => H+ + feruloyl-CoA + S-adenosyl-L-homocysteine (EC 2.1.1.104; CAFFEOYL-COA-O-METHYLTRANSFERASE-RXN)
   enzyme: caffeoyl-CoA O-methyltransferase, encoded by Anaoc.0810s0008, Anaoc.0810s0009, Anaoc.0006s1634, Anaoc.0003s1185, Anaoc.0019s0540, Anaoc.0019s0541, Anaoc.0011s0278
   follows step 4
9. H+ + feruloyl-CoA + NADPH => coniferaldehyde + NADP+ + coenzyme A (EC 1.2.1.44; RXN-1106)
   enzyme: Cinnamoyl-CoA reductase, encoded by Anaoc.0005s0404, Anaoc.0014s0969, Anaoc.0007s0916, Anaoc.0009s0210, Anaoc.0014s1141, Anaoc.0007s0915, Anaoc.0006s0335, Anaoc.0018s0800, Anaoc.0004s1357, Anaoc.0018s0799, Anaoc.0088s0017, Anaoc.0688s0004, Anaoc.0004s1356, Anaoc.0615s0021, Anaoc.0009s0211, Anaoc.0005s1099
   enzyme: cinnamoyl-CoA reductase, encoded by Anaoc.0009s0214, Anaoc.0009s0212, Anaoc.0009s0215
10. H+ + coniferaldehyde + NADPH + dioxygen => 5-hydroxy-coniferaldehyde + NADP+ + H2O (EC 1.14.13; RXN-1142)
   enzyme: coniferyl aldehyde 5-hydroxylase, encoded by Anaoc.0017s0068, Anaoc.0003s1618, Anaoc.0001s1059
11. S-adenosyl-L-methionine + 5-hydroxy-coniferaldehyde => H+ + S-adenosyl-L-homocysteine + sinapaldehyde (EC 2.1.1.68; RXN-1143)
   no enzyme is linked to this step in the database
12. sinapaldehyde + NADPH + H+ => sinapyl alcohol + NADP+ (EC 1.1.1.195; RXN-1125)
   enzyme: Cinnamyl-alcohol dehydrogenase, encoded by Anaoc.0007s0300, Anaoc.0010s1582, Anaoc.0009s0066, Anaoc.0007s0295, Anaoc.0007s0299, Anaoc.0017s0583, Anaoc.0017s0584, Anaoc.0017s0585, Anaoc.0007s0271, Anaoc.0017s0805, Anaoc.0017s0451, Anaoc.0007s0293, Anaoc.0008s0730, Anaoc.0003s0085, Anaoc.0012s1010, Anaoc.1294s0001, Anaoc.0001s2164, Anaoc.0003s0086, Anaoc.0001s1440, Anaoc.0002s0879, Anaoc.0003s0084, Anaoc.0003s1149, Anaoc.0003s1884, Anaoc.0001s1441, Anaoc.0011s0217, Anaoc.0660s0014, Anaoc.0018s0864, Anaoc.0633s0001, Anaoc.0633s0002, Anaoc.0018s0436, Anaoc.0018s0865, Anaoc.0960s0003, Anaoc.0001s2162, Anaoc.0001s0231, Anaoc.0001s1243, Anaoc.0688s0004, Anaoc.0010s0337, Anaoc.0010s0705, Anaoc.0010s0325, Anaoc.0004s2328, Anaoc.0649s0009, Anaoc.0865s0001
13. coniferaldehyde + NADPH + H+ => coniferyl alcohol + NADP+ (EC 1.1.1.195, 1.1.1.194; RXN-2602)
   enzyme: Cinnamyl-alcohol dehydrogenase, encoded by Anaoc.0007s0300, Anaoc.0010s1582, Anaoc.0009s0066, Anaoc.0007s0295, Anaoc.0007s0299, Anaoc.0017s0583, Anaoc.0017s0584, Anaoc.0017s0585, Anaoc.0007s0271, Anaoc.0017s0805, Anaoc.0017s0451, Anaoc.0007s0293, Anaoc.0008s0730, Anaoc.0003s0085, Anaoc.0012s1010, Anaoc.1294s0001, Anaoc.0001s2164, Anaoc.0003s0086, Anaoc.0001s1440, Anaoc.0002s0879, Anaoc.0003s0084, Anaoc.0003s1149, Anaoc.0003s1884, Anaoc.0001s1441, Anaoc.0011s0217, Anaoc.0660s0014, Anaoc.0018s0864, Anaoc.0633s0001, Anaoc.0633s0002, Anaoc.0018s0436, Anaoc.0018s0865, Anaoc.0960s0003, Anaoc.0001s2162, Anaoc.0001s0231, Anaoc.0001s1243, Anaoc.0688s0004, Anaoc.0010s0337, Anaoc.0010s0705, Anaoc.0010s0325, Anaoc.0004s2328, Anaoc.0649s0009, Anaoc.0865s0001
   follows step 9
14. (E)-4-coumaroyl-CoA + NADPH + H+ => 4-coumaraldehyde + NADP+ + coenzyme A (EC 1.2.1.44; RXN-1101)
   enzyme: coumaroyl coenzyme A reductase, encoded by Anaoc.1302s0002, Anaoc.0019s0941, Anaoc.0688s0004
   follows step 1
15. 4-coumaraldehyde + NADPH + H+ => 4-coumaryl alcohol + NADP+ (EC 1.1.1.195; RXN-1102)
   enzyme: Cinnamyl-alcohol dehydrogenase, encoded by Anaoc.0007s0300, Anaoc.0010s1582, Anaoc.0009s0066, Anaoc.0007s0295, Anaoc.0007s0299, Anaoc.0017s0583, Anaoc.0017s0584, Anaoc.0017s0585, Anaoc.0007s0271, Anaoc.0017s0805, Anaoc.0017s0451, Anaoc.0007s0293, Anaoc.0008s0730, Anaoc.0003s0085, Anaoc.0012s1010, Anaoc.1294s0001, Anaoc.0001s2164, Anaoc.0003s0086, Anaoc.0001s1440, Anaoc.0002s0879, Anaoc.0003s0084, Anaoc.0003s1149, Anaoc.0003s1884, Anaoc.0001s1441, Anaoc.0011s0217, Anaoc.0660s0014, Anaoc.0018s0864, Anaoc.0633s0001, Anaoc.0633s0002, Anaoc.0018s0436, Anaoc.0018s0865, Anaoc.0960s0003, Anaoc.0001s2162, Anaoc.0001s0231, Anaoc.0001s1243, Anaoc.0688s0004, Anaoc.0010s0337, Anaoc.0010s0705, Anaoc.0010s0325, Anaoc.0004s2328, Anaoc.0649s0009, Anaoc.0865s0001

Genes (95): Anaoc.0005s1382, Anaoc.0007s0964, Anaoc.0007s0967, Anaoc.0008s1288, Anaoc.0019s0872, Anaoc.0650s0011, Anaoc.0650s0012, Anaoc.0004s1397, Anaoc.0005s0313, Anaoc.0010s1284, Anaoc.1253s0001, Anaoc.0005s1632, Anaoc.0001s1210, Anaoc.0022s0003, Anaoc.0009s1178, Anaoc.0010s0166, Anaoc.0007s0935, Anaoc.0012s0713, Anaoc.0001s0114, Anaoc.0018s0229, Anaoc.0004s1370, Anaoc.0011s0724, Anaoc.0016s1071, Anaoc.0810s0008, Anaoc.0810s0009, Anaoc.0006s1634, Anaoc.0003s1185, Anaoc.0019s0540, Anaoc.0019s0541, Anaoc.0011s0278, Anaoc.0005s0404, Anaoc.0009s0214, Anaoc.0014s0969, Anaoc.0007s0916, Anaoc.0009s0210, Anaoc.0009s0212, Anaoc.0009s0215, Anaoc.0014s1141, Anaoc.0007s0915, Anaoc.0006s0335, Anaoc.0018s0800, Anaoc.0004s1357, Anaoc.0018s0799, Anaoc.0088s0017, Anaoc.0688s0004, Anaoc.0004s1356, Anaoc.0615s0021, Anaoc.0009s0211, Anaoc.0005s1099, Anaoc.0017s0068, Anaoc.0003s1618, Anaoc.0001s1059, Anaoc.0007s0300, Anaoc.0010s1582, Anaoc.0009s0066, Anaoc.0007s0295, Anaoc.0007s0299, Anaoc.0017s0583, Anaoc.0017s0584, Anaoc.0017s0585, Anaoc.0007s0271, Anaoc.0017s0805, Anaoc.0017s0451, Anaoc.0007s0293, Anaoc.0008s0730, Anaoc.0003s0085, Anaoc.0012s1010, Anaoc.1294s0001, Anaoc.0001s2164, Anaoc.0003s0086, Anaoc.0001s1440, Anaoc.0002s0879, Anaoc.0003s0084, Anaoc.0003s1149, Anaoc.0003s1884, Anaoc.0001s1441, Anaoc.0011s0217, Anaoc.0660s0014, Anaoc.0018s0864, Anaoc.0633s0001, Anaoc.0633s0002, Anaoc.0018s0436, Anaoc.0018s0865, Anaoc.0960s0003, Anaoc.0001s2162, Anaoc.0001s0231, Anaoc.0001s1243, Anaoc.0010s0337, Anaoc.0010s0705, Anaoc.0010s0325, Anaoc.0004s2328, Anaoc.0649s0009, Anaoc.0865s0001, Anaoc.1302s0002, Anaoc.0019s0941

Identifier: PWY-361
Synonyms: monolignol biosynthesis; monolignols biosynthesis; lignin biosynthesis
Pathway class: Lignin Biosynthesis; Secondary Cell Wall
Linked pathways: NADPH -> (S)-malate + NADP+ => pyruvate + CO2 + NADPH; sinapaldehyde -> ferulate and sinapate biosynthesis; coniferaldehyde -> monolignol glucosides biosynthesis -> ferulate and sinapate biosynthesis; 4-coumarate -> phenylpropanoid biosynthesis, initial reactions
Evidence in the reference record: experimental
References: PMID 14503002, 11960740

Summary (from the reference record of this pathway):
Lignin is a three dimensional polymer of phenylpropanoid alcohols (monolignols). Lignin is always associated with cell wall cellulose and hemicellulose, and provides mechanical rigidity to plant-supporting and plant-conducting tissues. There are three monolignols, p-coumaryl alcohol, coniferyl alcohol, and sinapyl alcohol. The relative amounts of these monolignols found in lignin show plant specificity. Gymnosperm lignins contain mainly coniferyl alcohol, angiosperm lignins contain both coniferyl alcohol and sinapyl alcohol, whereas all three types of monolignols are found within lignins of grasses. The transport of monolignols to the cell wall and their lignification to lignin is poorly understood. These events possibly involve glucosylation. Lignification is possibly catalyzed by peroxidase. In the past decade, the lignin biosynthesis pathway has been redrawn several times based on new genetic and biochemical evidences. The pathway depicted here only illustrates the major routes to lignin monomers.
